UDP-D-apiose biosynthesis

Organism: Zoysia japonica
Source: Plant Reactome R-ZJA-5654894; GO: UDP-D-apiose biosynthetic process (GO:0033352)

Inferred computationally, by protein orthology, from the curated rice pathway; names of forms and residue numbers follow that pathway's proteins.

Part of: Carbohydrate metabolism

Steps:

Step 1: UDP-?-D-glucuronate [cytosol]->UDP-alpha-D-apiose [cytosol]
Reaction: UDP-?-D-glucuronate + H+ → UDP-alpha-D-apiose + CO2
Location: cytosol
Catalysed by: Homologues of UDP-D-apiose/UDP-D-xylose synthase (LOC_Os01g73790), catalytic activity
Where:
  UDP-?-D-glucuronate = UDP-alpha-D-glucuronate(3-)
  Homologues of UDP-D-apiose/UDP-D-xylose synthase (LOC_Os01g73790) = any of Zjn_sc00009.1.g00330.1.sm.mkhc, Zjn_sc00034.1.g00290.1.sm.mkhc

Genes (2): Zjn_sc00009.1.g00330.1.sm.mkhc, Zjn_sc00034.1.g00290.1.sm.mkhc